Organism: Ibidorhyncha struthersii. Proteins placed by automatic annotation (unreviewed entries).

Member: diacylglycerol kinase (ATP) (EC 2.7.1.107). Genes: Dgkd_0 (IBISTR_R09165, A0A7K7TMI7), Dgkq (IBISTR_R07179, A0A7K7UN96)
  a 1,2-diacyl-sn-glycerol + ATP = a 1,2-diacyl-sn-glycero-3-phosphate + ADP + H(+) [RHEA:10272]
  1,2-di-(9Z-octadecenoyl)-sn-glycerol + ATP = 1,2-di-(9Z-octadecenoyl)-sn-glycero-3-phosphate + ADP + H(+) [RHEA:40327]
Member: diacylglycerol kinase (ATP) (EC 2.7.1.107); acylglycerol kinase (EC 2.7.1.94); ceramide kinase (EC 2.7.1.138). Genes: Agk (IBISTR_R09062, A0A7K7UGA2)
  a 1,2-diacyl-sn-glycerol + ATP = a 1,2-diacyl-sn-glycero-3-phosphate + ADP + H(+) [RHEA:10272]
  1,2-di-(9Z-octadecenoyl)-sn-glycerol + ATP = 1,2-di-(9Z-octadecenoyl)-sn-glycero-3-phosphate + ADP + H(+) [RHEA:40327]
  a 1-acyl-sn-glycerol + ATP = a 1-acyl-sn-glycero-3-phosphate + ADP + H(+) [RHEA:33747]
  1-(5Z,8Z,11Z,14Z-eicosatetraenoyl)-sn-glycerol + ATP = 1-(5Z,8Z,11Z,14Z-eicosatetraenoyl)-sn-glycero-3-phosphate + ADP + H(+) [RHEA:43328]
  a monoacylglycerol + ATP = a monoacyl-sn-glycero-3-phosphate + ADP + H(+) [RHEA:19293]
  an N-acylsphing-4-enine + ATP = an N-acylsphing-4-enine 1-phosphate + ADP + H(+) [RHEA:17929]
  a 2-acylglycerol + ATP = a 2-acyl-sn-glycerol 3-phosphate + ADP + H(+) [RHEA:39847]
  1-hexadecanoyl-sn-glycerol + ATP = 1-hexadecanoyl-sn-glycero-3-phosphate + ADP + H(+) [RHEA:43308]
  N-(hexanoyl)sphing-4-enine + ATP = N-hexanoylsphing-4-enine 1-phosphate + ADP + H(+) [RHEA:43312]
  2-(5Z,8Z,11Z,14Z-eicosatetraenoyl)-glycerol + ATP = 2-(5Z,8Z,11Z,14Z-eicosatetraenoyl)-sn-glycero-3-phosphate + ADP + H(+) [RHEA:43316]
  1-(9Z-octadecenoyl)-sn-glycerol + ATP = 1-(9Z-octadecenoyl)-sn-glycero-3-phosphate + ADP + H(+) [RHEA:41079]
Member: diacylglycerol kinase (ATP) (EC 2.7.1.107). Genes: Dgkb_1 (IBISTR_R11848, A0A7K7UFT3), Dgkb_0 (IBISTR_R11583, A0A7K7UGI2)
  a 1,2-diacyl-sn-glycerol + ATP = a 1,2-diacyl-sn-glycero-3-phosphate + ADP + H(+) [RHEA:10272]
  1,2-di-(9Z-octadecenoyl)-sn-glycerol + ATP = 1,2-di-(9Z-octadecenoyl)-sn-glycero-3-phosphate + ADP + H(+) [RHEA:40327]
  1-octadecanoyl-2-(5Z,8Z,11Z,14Z-eicosatetraenoyl)-sn-glycerol + ATP = 1-octadecanoyl-2-(5Z,8Z,11Z,14Z-eicosatetraenoyl)-sn-glycero-3-phosphate + ADP + H(+) [RHEA:40323]
  1,2-didecanoyl-sn-glycerol + ATP = 1,2-didecanoyl-sn-glycero-3-phosphate + ADP + H(+) [RHEA:43428]
Member: diacylglycerol kinase (ATP) (EC 2.7.1.107). Genes: Dgke (IBISTR_R10435, A0A7K7U8T6)
  a 1,2-diacyl-sn-glycerol + ATP = a 1,2-diacyl-sn-glycero-3-phosphate + ADP + H(+) [RHEA:10272]
  1,2-di-(9Z-octadecenoyl)-sn-glycerol + ATP = 1,2-di-(9Z-octadecenoyl)-sn-glycero-3-phosphate + ADP + H(+) [RHEA:40327]
  1-octadecanoyl-2-(9Z,12Z)-octadecadienoyl-sn-glycerol + ATP = 1-octadecanoyl-2-(9Z,12Z-octadecadienoyl)-sn-glycero-3-phosphate + ADP + H(+) [RHEA:40339]
  1-hexadecanoyl-2-(5Z,8Z,11Z,14Z-eicosatetraenoyl)-sn-glycerol + ATP = 1-hexadecanoyl-2-(5Z,8Z,11Z,14Z-eicosatetraenoyl)-sn-glycero-3-phosphate + ADP + H(+) [RHEA:40335]
  1-eicosanoyl-2-(5Z,8Z,11Z,14Z)-eicosatetraenoyl-sn-glycerol + ATP = 1-eicosanoyl-2-(5Z,8Z,11Z,14Z)-eicosatetraenoyl-sn-glycero-3-phosphate + ADP + H(+) [RHEA:40331]
  1,2-di-(5Z,8Z,11Z,14Z)-eicosatetraenoyl-sn-glycerol + ATP = 1,2-di-(5Z,8Z,11Z,14Z)-eicosatetraenoyl-sn-glycero-3-phosphate + ADP + H(+) [RHEA:40351]
  1,2-di-(9Z,12Z-octadecadienoyl)-sn-glycerol + ATP = 1,2-di-(9Z,12Z-octadecadienoyl)-sn-glycero-3-phosphate + ADP + H(+) [RHEA:40355]
Member: diacylglycerol kinase (ATP) (EC 2.7.1.107). Genes: Dgkd_1 (IBISTR_R06351, A0A7K7U2F1), Dgkh (IBISTR_R05455, A0A7K7UL54)
  1,2-di-(9Z-octadecenoyl)-sn-glycerol + ATP = 1,2-di-(9Z-octadecenoyl)-sn-glycero-3-phosphate + ADP + H(+) [RHEA:40327]
  a 1,2-diacyl-sn-glycerol + ATP = a 1,2-diacyl-sn-glycero-3-phosphate + ADP + H(+) [RHEA:10272]
Member: diacylglycerol kinase (ATP) (EC 2.7.1.107). Genes: Dgki (IBISTR_R09061, A0A7K7UDW3)
  1,2-di-(9Z-octadecenoyl)-sn-glycerol + ATP = 1,2-di-(9Z-octadecenoyl)-sn-glycero-3-phosphate + ADP + H(+) [RHEA:40327]
  a 1,2-diacyl-sn-glycerol + ATP = a 1,2-diacyl-sn-glycero-3-phosphate + ADP + H(+) [RHEA:10272]
  1-octadecanoyl-2-(5Z,8Z,11Z,14Z-eicosatetraenoyl)-sn-glycerol + ATP = 1-octadecanoyl-2-(5Z,8Z,11Z,14Z-eicosatetraenoyl)-sn-glycero-3-phosphate + ADP + H(+) [RHEA:40323]
Member: diacylglycerol kinase (ATP) (EC 2.7.1.107); alkylglycerol kinase (EC 2.7.1.93). Genes: Dgkz (IBISTR_R12866, A0A7K7UMA5)
  1,2-di-(9Z-octadecenoyl)-sn-glycerol + ATP = 1,2-di-(9Z-octadecenoyl)-sn-glycero-3-phosphate + ADP + H(+) [RHEA:40327]
  a 1,2-diacyl-sn-glycerol + ATP = a 1,2-diacyl-sn-glycero-3-phosphate + ADP + H(+) [RHEA:10272]
  1-octadecanoyl-2-(5Z,8Z,11Z,14Z-eicosatetraenoyl)-sn-glycerol + ATP = 1-octadecanoyl-2-(5Z,8Z,11Z,14Z-eicosatetraenoyl)-sn-glycero-3-phosphate + ADP + H(+) [RHEA:40323]
  1,2-didecanoyl-sn-glycerol + ATP = 1,2-didecanoyl-sn-glycero-3-phosphate + ADP + H(+) [RHEA:43428]
  1-O-alkyl-2-acyl-sn-glycerol + ATP = 1-O-alkyl-2-acyl-sn-glycero-3-phosphate + ADP + H(+) [RHEA:44072]
  1-O-hexadecyl-2-acetyl-sn-glycerol + ATP = 1-O-hexadecyl-2-acetyl-sn-glycero-3-phosphate + ADP + H(+) [RHEA:41676]
  a 1-O-alkyl-sn-glycerol + ATP = a 1-O-alkyl-sn-glycero-3-phosphate + ADP + H(+) [RHEA:16937]
  1-O-hexadecyl-sn-glycerol + ATP = 1-O-hexadecyl-sn-glycero-3-phosphate + ADP + H(+) [RHEA:41672]
  1-O-hexadecyl-2-(5Z,8Z,11Z,14Z-eicosatetraenoyl)-sn-glycerol + ATP = 1-O-hexadecyl-2-(5Z,8Z,11Z,14Z-eicosatetraenoyl)-sn-glycero-3-phosphate + ADP + H(+) [RHEA:40403]
  1-hexadecanoyl-2-(9Z-octadecenoyl)-sn-glycerol + ATP = 1-hexadecanoyl-2-(9Z-octadecenoyl)-sn-glycero-3-phosphate + ADP + H(+) [RHEA:43416]
  1-O-hexadecyl-2-(9Z-octadecenoyl)-sn-glycerol + ATP = 1-O-hexadecyl-2-(9Z-octadecenoyl)-sn-glycero-3-phosphate + ADP + H(+) [RHEA:40407]
  1-hexadecanoyl-2-(5Z,8Z,11Z,14Z-eicosatetraenoyl)-sn-glycerol + ATP = 1-hexadecanoyl-2-(5Z,8Z,11Z,14Z-eicosatetraenoyl)-sn-glycero-3-phosphate + ADP + H(+) [RHEA:40335]
  1,2-di-(5Z,8Z,11Z,14Z)-eicosatetraenoyl-sn-glycerol + ATP = 1,2-di-(5Z,8Z,11Z,14Z)-eicosatetraenoyl-sn-glycero-3-phosphate + ADP + H(+) [RHEA:40351]
  1-eicosanoyl-2-(5Z,8Z,11Z,14Z)-eicosatetraenoyl-sn-glycerol + ATP = 1-eicosanoyl-2-(5Z,8Z,11Z,14Z)-eicosatetraenoyl-sn-glycero-3-phosphate + ADP + H(+) [RHEA:40331]
  1-(9Z-octadecenoyl)-2-hexadecanoyl-sn-glycerol + ATP = 1-(9Z)-octadecenoyl-2-hexadecanoyl-sn-glycero-3-phosphate + ADP + H(+) [RHEA:43420]
  1-octadecanoyl-2-(4Z,7Z,10Z,13Z,16Z,19Z-docosahexaenoyl)-sn-glycerol + ATP = 1-octadecanoyl-2-(4Z,7Z,10Z,13Z,16Z,19Z-docosahexaenoyl)-sn-glycero-3-phosphate + ADP + H(+) [RHEA:40359]
  1-octadecanoyl-2-(9Z-octadecenoyl)-sn-glycerol + ATP = 1-octadecanoyl-2-(9Z-octadecenoyl)-sn-glycero-3-phosphate + ADP + H(+) [RHEA:43424]
  1,2-ditetradecanoyl-sn-glycerol + ATP = 1,2-ditetradecanoyl-sn-glycero-3-phosphate + ADP + H(+) [RHEA:43444]

Pathway: glycerolipid metabolism (lipid metabolism) in Ibidorhyncha struthersii.
